EMBL GEMs Nakamurella lactea DSM 19367: Alanine and Aspartate Metabolism
Organism: Nakamurella lactea DSM 19367
9 reactions and 10 genes.
The model file names no subsystems; reactions are grouped by the subsystem or pathway that their identifiers have in BiGG, VMH, KEGG or MetaCyc, so a group may be only a fragment of its pathway.

- L-Alanine <=> D-Alanine in the cytosol. Alanine racemase (EC 5.1.1.1), encoded by WP_029136073.1.
- D-Alanine + FAD + H2O => FADH2 + Ammonium + Pyruvate in the cytosol. D-Amino acid dehydrogenase (EC 1.4.99.1), encoded by WP_037364666.1.
- 2-Oxoglutarate + L-Alanine <=> L-Glutamate + Pyruvate in the cytosol. L-alanine transaminase (EC 2.6.1.2), encoded by WP_029136793.1 or WP_029138189.1.
- 2-Oxoglutarate + L-Aspartate <=> L-Glutamate + Oxaloacetate in the cytosol. Aspartate transaminase (EC 2.6.1.1), encoded by WP_029136793.1 or WP_029138189.1 or WP_029138496.1 or WP_029138554.1 or WP_029138798.1.
- L-Asparagine + H2O => L-Aspartate + Ammonium in the periplasm. L-asparaginase (EC 3.5.1.38), encoded by WP_084614056.1.
- L-Asparagine + H2O => L-Aspartate + Ammonium in the cytosol. L-asparaginase (EC 3.5.1.38), encoded by WP_084614056.1.
- L-Aspartate + ATP + L-Glutamine + H2O => AMP + L-Asparagine + L-Glutamate + H+ + Diphosphate in the cytosol. Asparagine synthase (glutamine-hydrolysing) (EC 6.3.5.4), encoded by WP_029137031.1.
- L-Aspartate + ATP + Ammonium => AMP + L-Asparagine + H+ + Diphosphate in the cytosol. Asparagine synthetase (EC 6.3.1.1), encoded by WP_084614056.1.
- L-Aspartate + H2O + O2 => Hydrogen peroxide + Ammonium + Oxaloacetate in the cytosol. L-aspartate oxidase (EC 1.4.3.2), encoded by WP_029137069.1.